Phosphatidylinositol phosphate biosynthesis in Cellulomonas cellasea

Class: Phospholipid metabolism. Proteins placed by automatic annotation (unreviewed entries).

Member. Genes: CCE01nite_27910 (A0A4Y3KXL0)
  a CDP-1,2-diacyl-sn-glycerol + 1D-myo-inositol 3-phosphate = a 1,2-diacyl-sn-glycero-3-phospho-(1D-myo-inositol-3-phosphate) + CMP + H(+) [RHEA:60504]
  1,2-di-(9Z-octadecenoyl)-sn-glycero-3-cytidine-5'-diphosphate + 1D-myo-inositol 3-phosphate = 1,2-di-(9Z-octadecenoyl)-sn-glycero-3-phospho-(1D-myo-inositol-3-phosphate) + CMP + H(+) [RHEA:61216]
